One carbon pool by folate - Cercospora beticola
KEGG pathway cbet00670
Organism: Cercospora beticola (Eukaryotes > Fungi > Ascomycetes > Dothideomycetes)
Genes are placed on KEGG's reference pathway by orthology. The organism may not use every step.
Class: Metabolism > Metabolism of cofactors and vitamins

[C1-unit interconversion, eukaryotes (module M00141, complete in this genome)]
1) Tetrahydrofolate <=> 5,10-Methylenetetrahydrofolate. 5,10-Methylenetetrahydrofolate + Glycine + H2O <=> Tetrahydrofolate + L-Serine (R00945, EC 2.1.2.1). Catalysed by glycine hydroxymethyltransferase: CB0940_05682, CB0940_10677.
2) 5,10-Methylenetetrahydrofolate <=> 5,10-Methenyltetrahydrofolate. 5,10-Methylenetetrahydrofolate + NADP+ <=> 5,10-Methenyltetrahydrofolate + NADPH (R01220, EC 1.5.1.5). Catalysed by methylenetetrahydrofolate dehydrogenase (NADP+) / methenyltetrahydrofolate cyclohydrolase / formyltetrahydrofolate synthetase: CB0940_12186. Alternatively: 5,10-Methylenetetrahydrofolate + NAD+ <=> 5,10-Methenyltetrahydrofolate + NADH (R01218, EC 1.5.1.15). Catalysed by methylenetetrahydrofolate dehydrogenase (NAD+): CB0940_00449.
3) 5,10-Methenyltetrahydrofolate <=> 10-Formyltetrahydrofolate. 5,10-Methenyltetrahydrofolate + H2O <=> 10-Formyltetrahydrofolate + H+ (R01655, EC 3.5.4.9). Catalysed by methylenetetrahydrofolate dehydrogenase (NADP+) / methenyltetrahydrofolate cyclohydrolase / formyltetrahydrofolate synthetase: CB0940_12186.
4) 10-Formyltetrahydrofolate <=> Tetrahydrofolate. Tetrahydrofolate + Formate + ATP <=> ADP + Orthophosphate + 10-Formyltetrahydrofolate (R00943, EC 6.3.4.3). Catalysed by methylenetetrahydrofolate dehydrogenase (NADP+) / methenyltetrahydrofolate cyclohydrolase / formyltetrahydrofolate synthetase: CB0940_12186.

[Cysteine biosynthesis, homocysteine + serine => cysteine (module M00338, complete in this genome)]
1) L-Serine + L-Homocysteine => L-Cystathionine. L-Serine + L-Homocysteine <=> L-Cystathionine + H2O (R01290, EC 4.2.1.22). Catalysed by cystathionine beta-synthase: CB0940_04275.
2) L-Cystathionine => L-Cysteine. L-Cystathionine + H2O <=> L-Cysteine + Ammonia + 2-Oxobutanoate (R01001, EC 4.4.1.1). Catalysed by cystathionine gamma-lyase: CB0940_00617.

[Methionine degradation (module M00035, partly present)]
1) L-Methionine => S-Adenosyl-L-methionine. Orthophosphate + Diphosphate + S-Adenosyl-L-methionine <=> ATP + L-Methionine + H2O (R00177, EC 2.5.1.6). Catalysed by S-adenosylmethionine synthetase: CB0940_10678.
2) S-Adenosyl-L-methionine => S-Adenosyl-L-homocysteine. Reaction R04858. No gene is listed for this step.
3) S-Adenosyl-L-homocysteine => L-Homocysteine. S-Adenosyl-L-homocysteine + H2O <=> Adenosine + L-Homocysteine (R00192, EC 3.13.2.1). Catalysed by adenosylhomocysteinase: CB0940_00624.
4) L-Serine + L-Homocysteine => L-Cystathionine. Reaction R01290 (CB0940_04275), as in step 1 of module M00338.

[Further reactions]
  Betaine aldehyde => Betaine. Betaine aldehyde + NAD+ + H2O <=> Betaine + NADH + 2 H+ (R02565, EC 1.2.1.8). Catalysed by betaine-aldehyde dehydrogenase: CB0940_06601.
  Betaine aldehyde => Betaine. Betaine aldehyde + NADP+ + H2O <=> Betaine + NADPH + 2 H+ (R02566, EC 1.2.1.8). Catalysed by betaine-aldehyde dehydrogenase: CB0940_06601.
  Tetrahydrofolate + N,N-Dimethylglycine => 5,10-Methylenetetrahydrofolate + Sarcosine. N,N-Dimethylglycine + Tetrahydrofolate + Oxygen <=> Sarcosine + 5,10-Methylenetetrahydrofolate + Hydrogen peroxide (R01564, EC 1.5.3.10). Catalysed by dimethylglycine oxidase: CB0940_09813.
  Tetrahydrofolate <=> 5,10-Methylenetetrahydrofolate. [Protein]-S8-aminomethyldihydrolipoyllysine + Tetrahydrofolate <=> Dihydrolipoylprotein + 5,10-Methylenetetrahydrofolate + Ammonia (R04125, EC 2.1.2.10). Catalysed by glycine cleavage system T protein (aminomethyltransferase): CB0940_00374.
  5,10-Methylenetetrahydrofolate => 5-Methyltetrahydrofolate. 5-Methyltetrahydrofolate + NADP+ <=> 5,10-Methylenetetrahydrofolate + NADPH + H+ (R01224, EC 1.5.1.53). Catalysed by methylenetetrahydrofolate reductase (NADPH): CB0940_04150, CB0940_09049.
  5,10-Methylenetetrahydrofolate <=> Dihydrofolate. dUMP + 5,10-Methylenetetrahydrofolate <=> Dihydrofolate + dTMP (R02101, EC 2.1.1.45). Catalysed by thymidylate synthase: CB0940_04284.
  Dihydrofolate <=> Tetrahydrofolate. Tetrahydrofolate + NAD+ <=> Dihydrofolate + NADH + H+ (R00936, EC 1.5.1.3). Catalysed by dihydrofolate reductase: CB0940_08838.
  Dihydrofolate <=> Tetrahydrofolate. Tetrahydrofolate + NADP+ <=> Dihydrofolate + NADPH + H+ (R00939, EC 1.5.1.3). Catalysed by dihydrofolate reductase: CB0940_08838.
  5,10-Methenyltetrahydrofolate => Folinic acid. Folinic acid <=> 5,10-Methenyltetrahydrofolate + H2O (R02300, EC 2.1.2.10). Catalysed by glycine cleavage system T protein (aminomethyltransferase): CB0940_00374.
  Folinic acid => 5,10-Methenyltetrahydrofolate. ATP + Folinic acid + H+ <=> ADP + Orthophosphate + 5,10-Methenyltetrahydrofolate (R02301, EC 6.3.3.2). Catalysed by 5-formyltetrahydrofolate cyclo-ligase: CB0940_03928.
  5,10-Methenyltetrahydrofolate => Tetrahydrofolate. 5'-Phosphoribosylglycinamide + 5,10-Methenyltetrahydrofolate + H2O <=> 5'-Phosphoribosyl-N-formylglycinamide + Tetrahydrofolate (R04326, EC 2.1.2.2). Catalysed by phosphoribosylglycinamide formyltransferase: CB0940_11371.
  10-Formyltetrahydrofolate => Tetrahydrofolate. 10-Formyltetrahydrofolate + H2O <=> Formate + Tetrahydrofolate (R00944, EC 3.5.1.10). Catalysed by formyltetrahydrofolate deformylase: CB0940_11091.
  10-Formyltetrahydrofolate <=> Tetrahydrofolate. 10-Formyltetrahydrofolate + 5'-Phosphoribosylglycinamide <=> Tetrahydrofolate + 5'-Phosphoribosyl-N-formylglycinamide (R04325, EC 2.1.2.2). Catalysed by phosphoribosylglycinamide formyltransferase: CB0940_11371.
  10-Formyltetrahydrofolate <=> Tetrahydrofolate. 10-Formyltetrahydrofolate + 1-(5'-Phosphoribosyl)-5-amino-4-imidazolecarboxamide <=> Tetrahydrofolate + 1-(5'-Phosphoribosyl)-5-formamido-4-imidazolecarboxamide (R04560, EC 2.1.2.3). Catalysed by phosphoribosylaminoimidazolecarboxamide formyltransferase / IMP cyclohydrolase: CB0940_11214.
  L-Homocysteine => L-Methionine. S-Methyl-L-methionine + L-Homocysteine <=> 2 L-Methionine (R11063, EC 2.1.1.10). Catalysed by homocysteine S-methyltransferase: CB0940_00409.
  Folate => Tetrahydrofolate. Tetrahydrofolate + 2 NAD+ <=> Folate + 2 NADH + 2 H+ (R00937, EC 1.5.1.3). Catalysed by dihydrofolate reductase: CB0940_08838.
  Folate => Tetrahydrofolate. Tetrahydrofolate + 2 NADP+ <=> Folate + 2 NADPH + 2 H+ (R00940, EC 1.5.1.3). Catalysed by dihydrofolate reductase: CB0940_08838.
  Folate <=> Dihydrofolate. Dihydrofolate + NAD+ <=> Folate + NADH + H+ (R02235, EC 1.5.1.3). Catalysed by dihydrofolate reductase: CB0940_08838.
  Folate <=> Dihydrofolate. Dihydrofolate + NADP+ <=> Folate + NADPH + H+ (R02236, EC 1.5.1.3). Catalysed by dihydrofolate reductase: CB0940_08838.

[Other genes on the map]
  CB0940_06390: Glycine dehydrogenase (decarboxylating), mitochondrial [K00281; EC 1.4.4.2]
  CB0940_10101: Dihydrolipoyl dehydrogenase, mitochondrial [K00382; EC 1.8.1.4]
  CB0940_02480: putative glycine cleavage system H protein, mitochondrial [K02437]

[Modules complete in this genome]
  C1-unit interconversion, eukaryotes (M00141)
  Cysteine biosynthesis, homocysteine + serine => cysteine (M00338)
  Glycine cleavage system (M00621)
